# Amino acid metabolism > degradation > branched-chain amino acid > branched-chain alpha-keto acid dehydrogenase complex > E1 2-oxoisovalerate dehydrogenase subcomplex > subunit beta

Organism: Marchantia polymorpha
Source: MapMan bin assignment (PLAZA 5.0)

Genes assigned to this bin (1):
- Mapoly0008s0179

Identifier: 4.2.7.2.1.2
Parent bin: Amino acid metabolism > degradation > branched-chain amino acid > branched-chain alpha-keto acid dehydrogenase complex > E1 2-oxoisovalerate dehydrogenase subcomplex
